Alanine, aspartate and glutamate metabolism - Marinobacter nanhaiticus
KEGG pathway mnk00250
Organism: Marinobacter nanhaiticus (Prokaryotes > Bacteria > other Gammaproteobacteria > Marinobacter)
Derived from the reference map by orthology, which does not show that the pathway is active here.
Only part of this genome's gene assignments is listed here.
Class: Metabolism > Amino acid metabolism

GABA (gamma-Aminobutyrate) shunt (module M00027, partly present)
Step 1: L-Glutamate => 4-Aminobutanoate. L-Glutamate <=> 4-Aminobutanoate + CO2 (R00261, EC 4.1.1.15). Catalysed by glutamate decarboxylase: panP (RE428_45250).
Step 2: 4-Aminobutanoate <=> Succinate semialdehyde. 4-Aminobutanoate + 2-Oxoglutarate <=> Succinate semialdehyde + L-Glutamate (R01648, EC 2.6.1.19). Catalysed by 4-aminobutyrate aminotransferase / (S)-3-amino-2-methylpropionate transaminase / 5-aminovalerate transaminase: gabT (RE428_23810).
Step 3: Succinate semialdehyde => Succinate. Reaction R00713 or R00714.

Further reactions
L-Glutamate <=> Ammonia + 2-Oxoglutarate. L-Glutamate + NAD+ + H2O <=> 2-Oxoglutarate + Ammonia + NADH + H+ (R00243, EC 1.4.1.2). Catalysed by glutamate dehydrogenase: RE428_11580.
L-Glutamate <=> Ammonia + 2-Oxoglutarate. L-Glutamate + NADP+ + H2O <=> 2-Oxoglutarate + Ammonia + NADPH + H+ (R00248, EC 1.4.1.13, 1.4.1.4). Catalysed by glutamate dehydrogenase (NADP+): gdhA (RE428_11960); glutamate synthase (NADPH) large chain: gltB (RE428_09690).
L-Glutamine + 2-Oxoglutarate => L-Glutamate. 2 L-Glutamate + NADP+ <=> L-Glutamine + 2-Oxoglutarate + NADPH + H+ (R00114, EC 1.4.1.13). Catalysed by glutamate synthase (NADPH) large chain: gltB.
L-Glutamine => Ammonia + L-Glutamate. L-Glutamine + H2O <=> L-Glutamate + Ammonia (R00256, EC 6.3.5.5). Catalysed by carbamoyl-phosphate synthase large subunit: carB (RE428_40310); carbamoyl-phosphate synthase small subunit: carA (RE428_40320).
L-Glutamine => Carbamoyl phosphate. 2 ATP + L-Glutamine + HCO3- + H2O <=> 2 ADP + Orthophosphate + L-Glutamate + Carbamoyl phosphate (R00575, EC 6.3.5.5). Catalysed by carbamoyl-phosphate synthase large subunit: carB; carbamoyl-phosphate synthase small subunit: carA.
L-Glutamine => D-Glucosamine 6-phosphate. L-Glutamine + D-Fructose 6-phosphate <=> L-Glutamate + D-Glucosamine 6-phosphate (R00768, EC 2.6.1.16). Catalysed by glutamine---fructose-6-phosphate transaminase (isomerizing): glmS (RE428_48200).
L-Glutamine => 5-Phosphoribosylamine. 5-Phosphoribosylamine + Diphosphate + L-Glutamate <=> L-Glutamine + 5-Phospho-alpha-D-ribose 1-diphosphate + H2O (R01072, EC 2.4.2.14). Catalysed by amidophosphoribosyltransferase: purF (RE428_26180).
(S)-1-Pyrroline-5-carboxylate <=> L-Glutamate. (S)-1-Pyrroline-5-carboxylate + NAD+ + 2 H2O <=> L-Glutamate + NADH + H+ (R00707, EC 1.2.1.88). Catalysed by RHH-type transcriptional regulator, proline utilization regulon repressor / proline dehydrogenase / delta 1-pyrroline-5-carboxylate dehydrogenase: putA (RE428_11590).
(S)-1-Pyrroline-5-carboxylate <=> L-Glutamate. (S)-1-Pyrroline-5-carboxylate + NADP+ + 2 H2O <=> L-Glutamate + NADPH + H+ (R00708, EC 1.2.1.88). Catalysed by RHH-type transcriptional regulator, proline utilization regulon repressor / proline dehydrogenase / delta 1-pyrroline-5-carboxylate dehydrogenase: putA.
Pyruvate => L-Alanine. L-Alanine + NAD+ + H2O <=> Pyruvate + Ammonia + NADH + H+ (R00396, EC 1.4.1.1). Catalysed by alanine dehydrogenase: ald (RE428_22030).
L-Aspartate <=> Oxaloacetate. L-Aspartate + 2-Oxoglutarate <=> Oxaloacetate + L-Glutamate (R00355, EC 2.6.1.1). Catalysed by aspartate aminotransferase: RE428_28170, RE428_44320.
L-Aspartate => Oxaloacetate. L-Aspartate + H2O + Oxygen <=> Oxaloacetate + Ammonia + Hydrogen peroxide (R00357, EC 1.4.3.16). Catalysed by L-aspartate oxidase: nadB (RE428_35080).
L-Aspartate => N6-(1,2-Dicarboxyethyl)-AMP. GTP + IMP + L-Aspartate <=> GDP + Orthophosphate + N6-(1,2-Dicarboxyethyl)-AMP (R01135, EC 6.3.4.4). Catalysed by adenylosuccinate synthase: RE428_16970.
N6-(1,2-Dicarboxyethyl)-AMP => Fumarate. N6-(1,2-Dicarboxyethyl)-AMP <=> Fumarate + AMP (R01083, EC 4.3.2.2). Catalysed by adenylosuccinate lyase: purB (RE428_21200).
L-Aspartate => N-Carbamoyl-L-aspartate. Carbamoyl phosphate + L-Aspartate <=> Orthophosphate + N-Carbamoyl-L-aspartate (R01397, EC 2.1.3.2). Catalysed by aspartate carbamoyltransferase catalytic subunit: RE428_47230.
N-(L-Arginino)succinate => Fumarate. N-(L-Arginino)succinate <=> Fumarate + L-Arginine (R01086, EC 4.3.2.1). Catalysed by argininosuccinate lyase: argH (RE428_06360).
